Cell cycle organisation > mitosis and meiosis > meiotic recombination > meiotic crossover > RTR Holliday junction dissolution complex
Oropetium thomaeum, MapMan bin assignment (PLAZA 5.0)

Identifier: 13.3.5.5.3
Parent bin: Cell cycle organisation > mitosis and meiosis > meiotic recombination > meiotic crossover
Child terms with annotated genes: Cell cycle organisation > mitosis and meiosis > meiotic recombination > meiotic crossover > RTR Holliday junction dissolution complex > helicase component RecQ4A (1); Cell cycle organisation > mitosis and meiosis > meiotic recombination > meiotic crossover > RTR Holliday junction dissolution complex > topoisomerase component TOP3-alpha (1); Cell cycle organisation > mitosis and meiosis > meiotic recombination > meiotic crossover > RTR Holliday junction dissolution complex > non-catalytic component RMI1 (1); Cell cycle organisation > mitosis and meiosis > meiotic recombination > meiotic crossover > RTR Holliday junction dissolution complex > non-catalytic accessory component RMI2 (1)

Cell cycle organisation > mitosis and meiosis > meiotic recombination > meiotic crossover > RTR Holliday junction dissolution complex > helicase component RecQ4A (1):
Ot_Chr1_g14314

Cell cycle organisation > mitosis and meiosis > meiotic recombination > meiotic crossover > RTR Holliday junction dissolution complex > topoisomerase component TOP3-alpha (1):
Ot_Chr4_g00174

Cell cycle organisation > mitosis and meiosis > meiotic recombination > meiotic crossover > RTR Holliday junction dissolution complex > non-catalytic component RMI1 (1):
Ot_Chr6_g08782

Cell cycle organisation > mitosis and meiosis > meiotic recombination > meiotic crossover > RTR Holliday junction dissolution complex > non-catalytic accessory component RMI2 (1):
Ot_Chr4_g08176
